Organism: Citrus x clementina. Proteins placed by automatic annotation (unreviewed entries).

Sub-pathway: UDP from UMP (UMPK route)
Step 1 of 1: UMP kinase (EC 2.7.4.22). Genes: CICLE_v10033666mg (V4SQ55), CICLE_v10033746mg (V4SQ61), CICLE_v10033568mg (V4TJI7), CICLE_v10032787mg (V4TJJ2)
  UMP + ATP = UDP + ADP [RHEA:24400]

Sub-pathway: CTP from UDP
Step 2 of 2: CTP synthase (glutamine hydrolyzing) (EC 6.3.4.2). Genes: CICLE_v10004584mg (V4S5D5), CICLE_v10031113mg (V4TIB6), CICLE_v100146582mg (V4TMS5)
  UTP + L-glutamine + ATP + H2O = CTP + L-glutamate + ADP + phosphate + 2 H(+) [RHEA:26426]

Not placed at a step:
Other members. Genes: CICLE_v10011433mg (V4S7V9), CICLE_v10026618mg (V4SK57), CICLE_v10031224mg (V4TJA0)

Pathway: CTP biosynthesis via de novo pathway (pyrimidine metabolism) in Citrus x clementina.
